alpha-Linolenic acid metabolism in [Faecalibacterium] sp. CAG:74 (metagenomic species pangenome msp_0034)
Subsystem of Gut microbiome atlas model msp_0034, a genome-scale metabolic model of [Faecalibacterium] sp. CAG:74 (metagenomic species pangenome msp_0034). It holds 3 reactions.
The model file names no subsystems; reactions are grouped by the subsystem or pathway that their identifiers have in BiGG, VMH, KEGG or MetaCyc, so a group may be only a fragment of its pathway.

- H2O + trans-2-Enoyl-OPC8-CoA → 3-Hydroxy-OPC8-CoA in the cytosol. rxn07679 (EC 4.2.1.17, 4.2.1.74), no gene assigned.
- H2O + trans-2-Enoyl-OPC6-CoA → 3-Hydroxy-OPC6-CoA in the cytosol. rxn07683 (EC 4.2.1.17, 4.2.1.74), no gene assigned.
- H2O + trans-2-Enoyl-OPC4-CoA → 3-Hydroxy-OPC4-CoA in the cytosol. rxn07687 (EC 4.2.1.17, 4.2.1.74), no gene assigned.